Organism: Glycine max
Source: MapMan bin assignment (PLAZA 5.0)

Genes assigned to this bin (1):
- LOC100778161 (thymidylate kinase-like protein)

MapMan bin: Nucleotide metabolism > deoxynucleotides > salvage pathway > thymidylate kinase
Identifier: 6.3.2.3
Parent bin: Nucleotide metabolism > deoxynucleotides > salvage pathway
